Tas2r7
Organism: Rattus norvegicus (translated from human by orthology)
Evidence: text mining, prediction, high-throughput screens or automatic expansion of pathway diagrams; not curated as such by hand
Identifier: Q9JKE9
Protein name: Taste receptor type 2 member 7

Text-mined or predicted regulation:
- Transcription factors without a cited paper, each regulates transcription of Tas2r7: A0A8I5ZMQ8, A6IHU9 [PAZAR, DoRothEA confidence D]